Organism: Avicennia marina
Source: MapMan bin assignment (PLAZA 5.0)

Component DRD1 (1):
MSTRG.16829

Component DMS3 (2):
MSTRG.51, MSTRG.8651

Component RDM1 (1):
MSTRG.4047

MapMan bin: Chromatin organisation > DNA methylation > RNA-directed DNA methylation (RdDM) pathway > DNA methylation accessory complex (DDR)
Identifier: 12.5.1.14
Parent bin: Chromatin organisation > DNA methylation > RNA-directed DNA methylation (RdDM) pathway
Child terms with annotated genes: Chromatin organisation > DNA methylation > RNA-directed DNA methylation (RdDM) pathway > DNA methylation accessory complex (DDR) > component DRD1 (1); Chromatin organisation > DNA methylation > RNA-directed DNA methylation (RdDM) pathway > DNA methylation accessory complex (DDR) > component DMS3 (2); Chromatin organisation > DNA methylation > RNA-directed DNA methylation (RdDM) pathway > DNA methylation accessory complex (DDR) > component RDM1 (1)
